Carnitine metabolism in Hypericibacter adhaerens

Class: Amine and polyamine metabolism. Proteins placed by automatic annotation (unreviewed entries).

Member: carnitine 3-dehydrogenase (EC 1.1.1.108). Genes: lcdH (FRZ61_19890, A0A5J6N0C9)
  carnitine + NAD(+) = 3-dehydrocarnitine + NADH + H(+) [RHEA:19265]
